Organism: Helianthus annuus
Source: MapMan bin assignment (PLAZA 5.0)

Genes assigned to this bin (2):
- HanXRQChr14g0461281
- HanXRQChr17g0549361

MapMan bin: RNA processing > pre-mRNA splicing > U2-type-intron-specific major spliceosome > U2 small nuclear ribonucleoprotein particle (snRNP) > pre-mRNA splicing factor (SF1)
Identifier: 16.2.1.2.9
Parent bin: RNA processing > pre-mRNA splicing > U2-type-intron-specific major spliceosome > U2 small nuclear ribonucleoprotein particle (snRNP)
